Organism: Bradyrhizobium archetypum. Proteins placed by automatic annotation (unreviewed entries).

Member: glycine hydroxymethyltransferase (EC 2.1.2.1); D-alanine 2-hydroxymethyltransferase (EC 2.1.2.7). Genes: glyA (HCN50_24545, A0A7Y4M4Q5)
  (6R)-5,10-methylene-5,6,7,8-tetrahydrofolate + glycine + H2O = (6S)-5,6,7,8-tetrahydrofolate + L-serine [RHEA:15481]
  (6R)-5,10-methylene-5,6,7,8-tetrahydrofolate + D-alanine + H2O = 2-methylserine + (6S)-5,6,7,8-tetrahydrofolate [RHEA:10064]
Member: methylenetetrahydrofolate reductase (NADH) (EC 1.5.1.54); methylenetetrahydrofolate reductase [NAD(P)H] (EC 1.5.1.20). Genes: metF (HCN50_10955, A0A7Y4M1I0)
  (6S)-5-methyl-5,6,7,8-tetrahydrofolate + NAD(+) = (6R)-5,10-methylene-5,6,7,8-tetrahydrofolate + NADH + H(+) [RHEA:19821]
Member: methenyltetrahydrofolate cyclohydrolase (EC 3.5.4.9); methylenetetrahydrofolate dehydrogenase (NADP(+)) (EC 1.5.1.5). Genes: folD (HCN50_25495, A0A7Y4M4I2)
  (6R)-5,10-methenyltetrahydrofolate + H2O = (6R)-10-formyltetrahydrofolate + H(+) [RHEA:23700]
  (6R)-5,10-methylene-5,6,7,8-tetrahydrofolate + NADP(+) = (6R)-5,10-methenyltetrahydrofolate + NADPH [RHEA:22812]

Pathway: tetrahydrofolate interconversion (one-carbon metabolism) in Bradyrhizobium archetypum.
